Organism: Davidia involucrata
Source: MapMan bin assignment (PLAZA 5.0)

Phosphoribosyldiphosphate 5-amidotransferase (2):
Dinv23445, Dinv41989

Adenylosuccinate synthase (1):
Dinv24128

Glycinamide synthetase (2):
Dinv19422, Dinv29601

Glycinamide transformylase (1):
Dinv13961

Formylglycinamidine synthase (3):
Dinv42277, Dinv10578, Dinv10579

Aminoimidazole synthase (3):
Dinv10071, Dinv10072, Dinv33099

Aminoimidazole carboxylase (1):
Dinv05722

N-succinyl 5-aminoimidazole-4-carboxamide synthase (2):
Dinv44826, Dinv42649

Adenylosuccinate lyase (3):
Dinv34429, Dinv20950, Dinv20993

Bifunctional 5-aminoimidazole-4-carboxamide transformylase and IMP cyclohydrolase (2):
Dinv18011, Dinv01965

MapMan bin: Nucleotide metabolism > purines > ribonucleotide (RN) anabolism
Identifier: 6.1.1
Parent bin: Nucleotide metabolism > purines
Child terms with annotated genes: Nucleotide metabolism > purines > ribonucleotide (RN) anabolism > phosphoribosyldiphosphate 5-amidotransferase (2); Nucleotide metabolism > purines > ribonucleotide (RN) anabolism > adenylosuccinate synthase (1); Nucleotide metabolism > purines > ribonucleotide (RN) anabolism > glycinamide RN synthetase (GARS) (2); Nucleotide metabolism > purines > ribonucleotide (RN) anabolism > glycinamide RN transformylase (1); Nucleotide metabolism > purines > ribonucleotide (RN) anabolism > formylglycinamidine RN synthase (3); Nucleotide metabolism > purines > ribonucleotide (RN) anabolism > aminoimidazole RN synthase (3); Nucleotide metabolism > purines > ribonucleotide (RN) anabolism > aminoimidazole RN carboxylase (1); Nucleotide metabolism > purines > ribonucleotide (RN) anabolism > N-succinyl 5-aminoimidazole-4-carboxamide RN synthase (2); Nucleotide metabolism > purines > ribonucleotide (RN) anabolism > adenylosuccinate lyase (3); Nucleotide metabolism > purines > ribonucleotide (RN) anabolism > bifunctional 5-aminoimidazole-4-carboxamide RN transformylase and IMP cyclohydrolase (2)
